Organism: Paralcaligenes ureilyticus. Proteins placed by automatic annotation (unreviewed entries).

Sub-pathway: L-homoserine from L-aspartate
Step 1 of 3: aspartate kinase (EC 2.7.2.4). Genes: EDC26_103378 (A0A4R3M9A2)
  L-aspartate + ATP = 4-phospho-L-aspartate + ADP [RHEA:23776]
Step 2 of 3: aspartate-semialdehyde dehydrogenase (EC 1.2.1.11). Genes: asd (EDC26_102459, A0A4R3MEA9)
  L-aspartate 4-semialdehyde + phosphate + NADP(+) = 4-phospho-L-aspartate + NADPH + H(+) [RHEA:24284]

Sub-pathway: L-methionine from L-homocysteine (MetE route)
Step 1 of 1: 5-methyltetrahydropteroyltriglutamate--homocysteine S-methyltransferase (EC 2.1.1.14). Genes: metE (EDC26_11354, A0A4R3LVJ5)
  5-methyltetrahydropteroyltri-L-glutamate + L-homocysteine = tetrahydropteroyltri-L-glutamate + L-methionine [RHEA:21196]

Sub-pathway: L-methionine from L-homocysteine (MetH route)
Step 1 of 1: methionine synthase (EC 2.1.1.13). Genes: EDC26_101417 (A0A4V2UZK1)
  (6S)-5-methyl-5,6,7,8-tetrahydrofolate + L-homocysteine = (6S)-5,6,7,8-tetrahydrofolate + L-methionine [RHEA:11172]

Sub-pathway: O-succinyl-L-homoserine from L-homoserine
Step 1 of 1: homoserine O-succinyltransferase (EC 2.3.1.46). Genes: metXS (EDC26_1064, A0A4R3M2D5)
  L-homoserine + succinyl-CoA = O-succinyl-L-homoserine + CoA [RHEA:22008]

Not placed at a step:
Other members. Genes: EDC26_11184 (A0A4R3M164)

Pathway: L-methionine biosynthesis via de novo pathway (amino-acid biosynthesis) in Paralcaligenes ureilyticus.
